Adrenaline,noradrenaline inhibits insulin secretion

Organism: Caenorhabditis elegans
Source: Reactome R-CEL-400042; GO: negative regulation of insulin secretion (GO:0046676)

Inferred computationally, by protein orthology, from the curated human pathway; names of forms and residue numbers follow that pathway's proteins.

PMID: 10449730, 18162464, 8997178, 17900700, 7641683, 14514350, 12684222

Part of: Regulation of insulin secretion

Steps in order:

Step 1: Alpha-2A,alpha-2C Adrenergic Receptors bind adrenaline or noradrenaline
Inputs: ADR, NAd [extracellular region] + ADRA2A,C [plasma membrane]
Outputs: ADRA2A,C:ADR,NAd [plasma membrane]
Catalyst: ADRA2A,C [plasma membrane], alpha2-adrenergic receptor activity
Where:
  ADR, NAd = any of ADR, NAd
  ADR = (R)-adrenaline(1+)
  NAd = (R)-noradrenaline(1+)
  ADRA2A,C = any of Homologues of ADRA2A, ser-2
  Homologues of ADRA2A = any of ser-2, tyra-2
  ADRA2A,C:ADR,NAd = complex of ADR, NAd, ADRA2A,C
PMID: 9760042, 18162464, 8277227, 8997178, 8778232, 17900700, 7641683, 10948191, 14514350
Followed by: step 2

Step 2: Alpha-2A,alpha-2C Adrenergic Receptors activate Gi.Go heterotrimeric G proteins
Inputs: G-alpha(i,o):GDP:G beta:G gamma [plasma membrane] + GTP [cytosol]
Outputs: GDP [cytosol] + G-alpha(i,o):GTP:G-beta:G-gamma [plasma membrane]
Catalyst: ADRA2A,C:ADR,NAd [plasma membrane], guanyl-nucleotide exchange factor activity (active unit: G alpha (i,o) (candidates))
Where:
  G-alpha(i,o):GDP:G beta:G gamma = complex of G-alpha(i,o):GDP, G-beta:G-gamma (candidates)
  G-alpha(i,o):GDP = complex of GDP, G alpha (i,o) (candidates)
  G alpha (i,o) (candidates) = any of GNAI3 (gpa-16), GNAI2 (gpa-5)
  G-beta:G-gamma (candidates) = complex of G-protein beta subunit, G-protein gamma subunit
  G-protein beta subunit = any of gpb-1, gpb-2
  G-protein gamma subunit = any of gpc-1, gpc-2
  G-alpha(i,o):GTP:G-beta:G-gamma = complex of G-alpha(i,o):GTP, G-beta:G-gamma (candidates)
  G-alpha(i,o):GTP = complex of GTP, G alpha (i,o) (candidates)
PMID: 9760042, 8662784, 16352729, 1849000, 18162464, 8997178, 16371464, 8099279, 17900700, 7641683, 1645720, 14514350
Followed by: step 3

Step 3: Gi,Go Heterotrimeric G-protein complex dissociates
Inputs: G-alpha(i,o):GTP:G-beta:G-gamma
Outputs: G-alpha(i,o):GTP + G-beta:G-gamma (candidates)
Takes place in: plasma membrane
Catalyst: G alpha (i,o) (candidates), guanyl-nucleotide exchange factor activity
PMID: 19258039, 18162464, 8997178, 17900700, 17095603, 7641683, 16373322, 14514350
Followed by: step 4

Step 4: G-beta:G-gamma inhibits Adenylate cyclase
Inputs: Adenylate Cyclase V or VI + G-beta:G-gamma (candidates)
Outputs: Adenylate cyclase type V or VI: G-protein beta gamma Complex
Takes place in: plasma membrane
Catalyst: G-beta:G-gamma (candidates), adenylate cyclase inhibitor activity
Where:
  Adenylate Cyclase V or VI = any of ADCY6 (acy-4), ADCY5 (acy-4)
  Adenylate cyclase type V or VI: G-protein beta gamma Complex = complex of Adenylate Cyclase V or VI, G-beta:G-gamma (candidates)
PMID: 9707174, 10449730, 8997178, 8099279, 17900700, 9920805, 7641683, 14514350

Participating genes (9): acy-4, gpa-16, gpa-5, gpb-1, gpb-2, gpc-1, gpc-2, ser-2, tyra-2